Pathway: Cytoskeleton in muscle cells - Papilio machaon (common yellow swallowtail)
KEGG pathway pmac04820
Organism: Papilio machaon (common yellow swallowtail) (Eukaryotes > Animals > Insects > Lepidoptera)
Genes are placed on KEGG's reference pathway by orthology. The organism may not use every step.
Class: Cellular Processes > Cell motility

[Genes]
106714696: collagen alpha-1(I) chain-like [K19720]
106719595: collagen alpha-1(I) chain-like [K19721]
Tsp (106716790): cartilage oligomeric matrix protein [K04659]
106711390: LOW QUALITY PROTEIN: fibrillin-2-like [K23342]
Col4a1 (106710675): collagen alpha-1(IV) chain [K06237]
vkg (106710676): collagen alpha-5(IV) chain [K06237]
106714776: collagen alpha-1(I) chain-like [K06237]
106713510: uncharacterized protein LOC106713510 [K17307]
106716916: fibulin-1 [K17307]
106715962: nidogen-1 [K06826]
Sdc (106716939): syndecan isoform X1 [K16336]
106718624: agrin-like [K06254]
106712745: laminin subunit alpha-1-like [K05637]
wb (106712746): laminin subunit alpha-2-like [K05637]
106719434: integrin alpha-PS3-like [K06483]
mew (106717933): integrin alpha-PS1 isoform X1 [K06583]
mys (106710820): integrin beta-PS isoform X1 [K05719]
rhea (106708256): talin-1 [K06271]
106711269: talin-1-like [K06271]
Vinc (106711285): vinculin isoform X1 [K05700]
A1 (106710491): actin, muscle [K05692]
Dg (106711188): LOW QUALITY PROTEIN: dystroglycan [K06265]
Scgalpha (106719053): alpha-sarcoglycan-like isoform X1 [K27061]
Scgbeta (106709655): uncharacterized protein LOC106709655 [K12566]
106708708: delta-sarcoglycan-like [K12563]
106708804: zeta-sarcoglycan-like [K12563]
Syn1 (106714035): beta-1-syntrophin [K24064]
106718188: sodium/potassium-transporting ATPase subunit alpha-B-like [K01539; EC 7.2.2.13]
106719104: sodium/potassium-transporting ATPase subunit alpha-like [K01539; EC 7.2.2.13]
Atpalpha (106721608): sodium/potassium-transporting ATPase subunit alpha isoform X1 [K01539; EC 7.2.2.13]
nrv3 (106712762): sodium/potassium-transporting ATPase subunit beta-2-like [K01540]
106712777: LOW QUALITY PROTEIN: sodium/potassium-transporting ATPase subunit beta-2-like [K01540]
106712794: sodium/potassium-transporting ATPase subunit beta-2-like [K01540]
106712818: sodium/potassium-transporting ATPase subunit beta-2-like [K01540]
106712819: sodium/potassium-transporting ATPase subunit beta-1-like [K01540]
106712860: probable sodium/potassium-transporting ATPase subunit beta-3 [K01540]
alpha-Spec (106712008): spectrin alpha chain [K06114]
beta-Spec (106713938): spectrin beta chain [K06115]
kst (106720871): spectrin beta chain, non-erythrocytic 2 [K06115]
106708830: muscle LIM protein Mlp84B-like isoform X1 [K09377]
Mhc (106709212): myosin heavy chain, muscle isoform X1 [K17751]
zip (106718258): LOW QUALITY PROTEIN: myosin heavy chain, non-muscle-like [K10352]
TpnT (106708840): troponin T, skeletal muscle isoform X1 [K12046]
wupA (106710618): troponin I isoform X1 [K12044]
Tm1 (106710034): tropomyosin isoform X1 [K10373]
Tm2 (106710053): tropomyosin-1 isoform X1 [K10373]
Kettin (106717044): LOW QUALITY PROTEIN: titin-like [K12567; EC 2.7.11.1]
MnM (106717246): muscle M-line assembly protein unc-89 [K12567; EC 2.7.11.1]
Zasp66 (106714993): LIM domain-binding protein 3 isoform X1 [K23353]
cpa (106716574): F-actin-capping protein subunit alpha [K10364]
cpb (106713172): F-actin-capping protein subunit beta [K10365]
Zasp52 (106714750): PDZ and LIM domain protein Zasp-like [K19867]
tmod (106717697): tropomodulin-1 [K10370]
Frl (106719288): LOW QUALITY PROTEIN: formin-like protein CG32138 [K23957]
form3 (106710289): inverted formin-2 [K23958]
DAAM (106711963): disheveled-associated activator of morphogenesis 1 [K04512]
dia (106721254): protein diaphanous [K05741]
capu (106714040): formin-like protein 12 [K02184]
106716973: enolase-like [K01689; EC 4.2.1.11]
Eno (106717790): enolase [K01689; EC 4.2.1.11]
106715320: ankyrin-3-like [K09255]
106719996: ankyrin-2-like isoform X1 [K09255]
106708618: AMP deaminase 2-like [K01490; EC 3.5.4.6]
106708814: AMP deaminase 2-like isoform X1 [K01490; EC 3.5.4.6]
Msp300 (106719414): LOW QUALITY PROTEIN: nesprin-1 [K19326]
Tmem43 (106712328): transmembrane protein 43 homolog [K27488]
LBR (106708695): delta(14)-sterol reductase [K19532; EC 1.3.1.70]
106709307: lamin-C-like [K07611]
